Predicted complex C2CD3-CCDC18-CEP350-CEP43 and others
Organism: Homo sapiens
Complex Portal accession: CPX-15336

Components:
1. CEP43 (Centrosomal protein 43, UniProt O95684)
2. C2CD3 (C2 domain-containing protein 3, UniProt Q4AC94)
3. CEP78 (Centrosomal protein of 78 kDa, UniProt Q5JTW2)
4. CCDC18 (Coiled-coil domain-containing protein 18, UniProt Q5T9S5)
5. CEP350 (Centrosome-associated protein 350, UniProt Q5VT06)
6. CEP72 (Centrosomal protein of 72 kDa, UniProt Q9P209)
7. WRAP73 (WD repeat-containing protein WRAP73, UniProt Q9P2S5)

hu.MAP: huMAP3_01031.1
Evidence: machine learning method evidence used in automatic assertion (ECO:0008004)